A KEGG organism pathway
Organism: Pantoea vagans C9-1 (Prokaryotes > Bacteria > Enterobacteria > Pantoea)
Derived from the reference map by orthology, which does not show that the pathway is active here.

Reaction sequence 1
1. L-Glutamate => L-Glutamyl-tRNA(Glu). tRNA(Glu) + L-Glutamate + ATP <=> L-Glutamyl-tRNA(Glu) + Diphosphate + AMP (R05578, EC 6.1.1.17). Catalysed by glutamyl-tRNA synthetase: gltX (Pvag_2189).
2. L-Glutamyl-tRNA(Glu) => (S)-4-Amino-5-oxopentanoate. L-Glutamyl-tRNA(Glu) + NADPH + H+ <=> (S)-4-Amino-5-oxopentanoate + tRNA(Glu) + NADP+ (R04109, EC 1.2.1.70). Catalysed by glutamyl-tRNA reductase: hemA (Pvag_1073).
3. (S)-4-Amino-5-oxopentanoate => 5-Aminolevulinate. 5-Aminolevulinate <=> (S)-4-Amino-5-oxopentanoate (R02272, EC 5.4.3.8). Catalysed by glutamate-1-semialdehyde 2,1-aminomutase: hemL (Pvag_0191).
4. 5-Aminolevulinate => Porphobilinogen. 2 5-Aminolevulinate <=> Porphobilinogen + 2 H2O (R00036, EC 4.2.1.24). Catalysed by porphobilinogen synthase: hemB (Pvag_3037).
5. Porphobilinogen => Hydroxymethylbilane. 4 Porphobilinogen + H2O <=> Hydroxymethylbilane + 4 Ammonia (R00084, EC 2.5.1.61). Catalysed by hydroxymethylbilane synthase: hemC (Pvag_3401).
6. Hydroxymethylbilane => Uroporphyrinogen III. Hydroxymethylbilane <=> Uroporphyrinogen III + H2O (R03165, EC 4.2.1.75). Catalysed by uroporphyrinogen-III synthase: hemD (Pvag_3400).
7. Uroporphyrinogen III => Coproporphyrinogen III. Uroporphyrinogen III <=> Coproporphyrinogen III + 4 CO2 (R03197, EC 4.1.1.37). Catalysed by uroporphyrinogen decarboxylase: hemE (Pvag_3476).
8. Coproporphyrinogen III => Protoporphyrinogen IX. Coproporphyrinogen III + Oxygen <=> Protoporphyrinogen IX + 2 CO2 + 2 H2O (R03220, EC 1.3.3.3). Catalysed by coproporphyrinogen III oxidase: hemF (Pvag_2217). Alternatively: Coproporphyrinogen III + 2 S-Adenosyl-L-methionine <=> Protoporphyrinogen IX + 2 CO2 + 2 L-Methionine + 2 5'-Deoxyadenosine (R06895, EC 1.3.98.3). Catalysed by oxygen-independent coproporphyrinogen III oxidase: hemN (Pvag_3226).
9. Protoporphyrinogen IX => Protoporphyrin. Protoporphyrinogen IX + 3 Quinone <=> Protoporphyrin + 3 Hydroquinone (R09489, EC 1.3.5.3). Catalysed by menaquinone-dependent protoporphyrinogen oxidase: hemG (Pvag_3446).
10. Protoporphyrin => Heme. Protoporphyrin + Fe2+ <=> Heme + 2 H+ (R00310, EC 4.98.1.1). Catalysed by protoporphyrin/coproporphyrin ferrochelatase: hemH (Pvag_0417).

Reaction sequence 2
1. L-Glutamyl-tRNA(Glu) => (S)-4-Amino-5-oxopentanoate. Reaction R04109 (hemA), as in step 2 of reaction sequence 1.
2. (S)-4-Amino-5-oxopentanoate => 5-Aminolevulinate. Reaction R02272 (hemL), as in step 3 of reaction sequence 1.
3. 5-Aminolevulinate => Porphobilinogen. Reaction R00036 (hemB), as in step 4 of reaction sequence 1.
4. Porphobilinogen => Hydroxymethylbilane. Reaction R00084 (hemC), as in step 5 of reaction sequence 1.
5. Hydroxymethylbilane => Uroporphyrinogen III. Reaction R03165 (hemD), as in step 6 of reaction sequence 1.
6. Uroporphyrinogen III => Precorrin 2. 2 S-Adenosyl-L-methionine + Uroporphyrinogen III <=> 2 S-Adenosyl-L-homocysteine + Precorrin 2 (R03194, EC 2.1.1.107). Catalysed by uroporphyrin-III C-methyltransferase / precorrin-2 dehydrogenase / sirohydrochlorin ferrochelatase: cysg1 (Pvag_2450), cysg3 (Pvag_2931); uroporphyrin-III C-methyltransferase: nirE (Pvag_1097); uroporphyrin-III C-methyltransferase: hemX (Pvag_3399).
7. Precorrin 2 => Sirohydrochlorin. Precorrin 2 + NAD+ <=> Sirohydrochlorin + NADH + H+ (R03947, EC 1.3.1.76). Catalysed by uroporphyrin-III C-methyltransferase / precorrin-2 dehydrogenase / sirohydrochlorin ferrochelatase: cysg1, cysg3.
8. Sirohydrochlorin => Siroheme. Siroheme + 2 H+ <=> Fe2+ + Sirohydrochlorin (R02864, EC 4.99.1.4). Catalysed by uroporphyrin-III C-methyltransferase / precorrin-2 dehydrogenase / sirohydrochlorin ferrochelatase: cysg1, cysg3.

Further reactions
* Cob(II)yrinate a,c diamide => Adenosyl cobyrinate a,c diamide. 2 ATP + 2 Cob(II)yrinate a,c diamide + [Reduced NADPH---hemoprotein reductase] <=> 2 Triphosphate + 2 Adenosyl cobyrinate a,c diamide + [Oxidized NADPH---hemoprotein reductase] (R12184, EC 2.5.1.17). Catalysed by cob(I)alamin adenosyltransferase: btuR (Pvag_1499).
* Coproporphyrin III => Fe-coproporphyrin III. Fe-coproporphyrin III + 2 H+ <=> Coproporphyrin III + Fe2+ (R11329, EC 4.99.1.9). Catalysed by protoporphyrin/coproporphyrin ferrochelatase: hemH.
* Cob(I)yrinate a,c diamide => Adenosyl cobyrinate a,c diamide. Cob(I)yrinate a,c diamide + ATP <=> Adenosyl cobyrinate a,c diamide + Triphosphate (R05220, EC 2.5.1.17). Catalysed by cob(I)alamin adenosyltransferase: btuR.
* Uroporphyrinogen I => Coproporphyrinogen I. Uroporphyrinogen I <=> Coproporphyrinogen I + 4 CO2 (R04972, EC 4.1.1.37). Catalysed by uroporphyrinogen decarboxylase: hemE.
* Fe2+ => Fe3+. Oxygen + 4 Fe2+ + 4 H+ <=> 4 Fe3+ + 2 H2O (R00078, EC 1.16.3.1). Catalysed by bacterioferritin: bfr (Pvag_2892).
* Heme => Heme O. Heme + H2O + trans,trans-Farnesyl diphosphate <=> Heme O + Diphosphate (R07411, EC 2.5.1.141). Catalysed by heme o synthase: cyoE (Pvag_0367).
* Cob(I)alamin => Cobamide coenzyme. ATP + Cob(I)alamin <=> Triphosphate + Cobamide coenzyme (R01492, EC 2.5.1.17). Catalysed by cob(I)alamin adenosyltransferase: btuR.
* Cobinamide => Adenosyl cobinamide. ATP + Cobinamide <=> Triphosphate + Adenosyl cobinamide (R07268, EC 2.5.1.17). Catalysed by cob(I)alamin adenosyltransferase: btuR.

This pathway is Porphyrin metabolism - Pantoea vagans C9-1.
KEGG pathway pva00860
Class: Metabolism > Metabolism of cofactors and vitamins

Porphyrins are a group of chemical compounds with the backbone ring structure consisting of four linked pyrrole units. Metal complexes of porphyrins, as well as those of corrinoids with the one-carbon shorter ring structure, play important biological roles. They include iron-containing heme, magnesium-containing chlorophyll, nickel-containing coenzyme F430 and cobalt-containing cobamide (such as vitamin B12 coenzyme) as shown in this map.

Modules complete in this genome
* Heme biosynthesis, plants and bacteria, glutamate => heme (M00121)
* Siroheme biosynthesis, glutamyl-tRNA => siroheme (M00846)
